# Steroid hormone biosynthesis - Equus asinus (ass) (part 1 of 2)
KEGG pathway eai00140
Organism: Equus asinus (ass) (Eukaryotes > Animals > Mammals > Perissodactyla)
The steps and any description are KEGG's general ones. This genome's genes are matched to them by orthology.
Class: Metabolism > Lipid metabolism

Steroid hormones derived from cholesterol are a class of biologically active compounds in vertebrates. The cholesterol side-chain cleavage enzyme CYP11A1 catalyzes conversion of cholesterol, a C27 compound, to the first C21 steroid, pregnenolone, which is converted by a bifunctional enzyme complex to the gestagen hormone, progesterone. Pregnenolone and progesterone are the starting materials for the three groups of steroids: C21 steroids of glucocorticoids and mineralocorticoids, C19 steroids of androgens, and C18 steroids of estrogens. (i) Progesterone is converted by hydroxylations at carbons 21 and 11 to corticosterone, which is further modified by hydroxylation and oxydoreduction at carbon 18 to yield aldosterone, a mineralcorticoid. Cortisol, the main glucocorticoid, is formed from 17alpha-hydroxyprogesterone with 11-deoxycortisol as an intermediate. (ii) Male hormone testosterone is formed from pregnenolone by two pathways, delta5 pathway via dehydroepiandrosterone and delta4 pathway via androstenedione. The enzyme CYP17A1 is responsible for the 17,20 lyase and 17alpha-hydroxylase activities in respective pathways. (iii) Female hormones estrone and estradiol are formed from testosterone and 4-androstene-3,17-dione by oxidative removal of the C19 methyl group and subsequent aromatization of ring A. In addition to these three groups, recent studies show that there is another group, termed neurosteroids, synthesized in the brain rather than the peripheral endocrine gland.

C19-Steroid hormone biosynthesis (androgen backdoor pathway), pregnenolone => androsterone => dihydrotestosterone (module M00977, complete in this genome)
Step 1: Pregnenolone => 17alpha-Hydroxypregnenolone. Pregnenolone + [Reduced NADPH---hemoprotein reductase] + Oxygen <=> 17alpha-Hydroxypregnenolone + [Oxidized NADPH---hemoprotein reductase] + H2O (R03783, EC 1.14.14.19). Catalysed by steroid 17alpha-monooxygenase / 17alpha-hydroxyprogesterone deacetylase: CYP17A1 (106838161).
Step 2: 17alpha-Hydroxypregnenolone <=> 17alpha-Hydroxyprogesterone. 17alpha-Hydroxypregnenolone + NAD+ <=> 17alpha-Hydroxyprogesterone + NADH + H+ (R03327, EC 1.1.1.145, 5.3.3.1). Catalysed by 3beta-hydroxy-Delta5-steroid dehydrogenase / steroid Delta-isomerase: HSD3B2 (106832920).
Step 3: 17alpha-Hydroxyprogesterone => 5alpha-Pregnan-17alpha-ol-3,20-dione. 5alpha-Pregnan-17alpha-ol-3,20-dione + NADP+ <=> 17alpha-Hydroxyprogesterone + NADPH + H+ (R13215, EC 1.3.1.22). Catalysed by 3-oxo-5-alpha-steroid 4-dehydrogenase 1: SRD5A1 (106822987).
Step 4: 5alpha-Pregnan-17alpha-ol-3,20-dione => 5alpha-Pregnane-3alpha,17alpha-diol-20-one. 5alpha-Pregnan-17alpha-ol-3,20-dione + NADH + H+ <=> 5alpha-Pregnane-3alpha,17alpha-diol-20-one + NAD+ (R13216, EC 1.1.1.239, 1.1.1.357). Catalysed by 3alpha-hydroxysteroid 3-dehydrogenase / chlordecone reductase: 106827243; 17beta-estradiol 17-dehydrogenase / all-trans-retinol dehydrogenase (NAD+) / 3alpha(17beta)-hydroxysteroid dehydrogenase (NAD+): HSD17B6 (106832977). Alternatively: 5alpha-Pregnan-17alpha-ol-3,20-dione + NADPH + H+ <=> 5alpha-Pregnane-3alpha,17alpha-diol-20-one + NADP+ (R13217, EC 1.1.1.357). Catalysed by 3alpha-hydroxysteroid 3-dehydrogenase / chlordecone reductase: 106827243.
Step 5: 5alpha-Pregnane-3alpha,17alpha-diol-20-one => Androsterone. 5alpha-Pregnane-3alpha,17alpha-diol-20-one + [Reduced NADPH---hemoprotein reductase] + Oxygen <=> Androsterone + Acetate + [Oxidized NADPH---hemoprotein reductase] + H2O (R13218, EC 1.14.14.32). Catalysed by steroid 17alpha-monooxygenase / 17alpha-hydroxyprogesterone deacetylase: CYP17A1.
Step 6: Androsterone => Androstan-3alpha,17beta-diol. Androstan-3alpha,17beta-diol + NAD+ <=> Androsterone + NADH + H+ (R13039, EC 1.1.1.51, 1.1.1.-). Catalysed by aldo-keto reductase family 1 member C3: 106827241, 106824650, 106846832, 106846833, 106846834, 106827468, 123281999; hydroxysteroid 17beta dehydrogenase 11: HSD17B11 (106831942). Alternatively: Androsterone + NADPH + H+ <=> Androstan-3alpha,17beta-diol + NADP+ (R13219, EC 1.1.1.51, 1.1.1.64). Catalysed by aldo-keto reductase family 1 member C3: 106827241, 106824650, 106846832, 106846833, 106846834, 106827468, 123281999; testosterone 17beta-dehydrogenase (NADP+): HSD17B3 (106841117).
Step 7: Androstan-3alpha,17beta-diol => Dihydrotestosterone. Androstan-3alpha,17beta-diol + NAD+ <=> Dihydrotestosterone + NADH + H+ (R04330, EC 1.1.1.239). Catalysed by 17beta-estradiol 17-dehydrogenase / all-trans-retinol dehydrogenase (NAD+) / 3alpha(17beta)-hydroxysteroid dehydrogenase (NAD+): HSD17B6. Alternatively: Androstan-3alpha,17beta-diol + NADP+ <=> Dihydrotestosterone + NADPH + H+ (R08963, EC 1.1.1.357, 1.1.1.50). Catalysed by 3alpha-hydroxysteroid 3-dehydrogenase / chlordecone reductase: 106827243.

Steroid hormone biosynthesis, cholesterol => pregnenolone => progesterone (module M00107, complete in this genome)
Step 1: Cholesterol => 20alpha-Hydroxycholesterol. Cholesterol + Oxygen + 2 H+ + 2 Reduced adrenal ferredoxin <=> 20alpha-Hydroxycholesterol + H2O + 2 Oxidized adrenal ferredoxin (R01454, EC 1.14.15.6). Catalysed by cholesterol monooxygenase (side-chain-cleaving): CYP11A1 (106842692).
Step 2: 20alpha-Hydroxycholesterol => 20alpha,22beta-Dihydroxycholesterol. 20alpha-Hydroxycholesterol + Oxygen + 2 Reduced adrenal ferredoxin + 2 H+ <=> 20alpha,22beta-Dihydroxycholesterol + H2O + 2 Oxidized adrenal ferredoxin (R04854, EC 1.14.15.6). Catalysed by cholesterol monooxygenase (side-chain-cleaving): CYP11A1.
Step 3: From the substrate of step 1: Cholesterol => 22(R)-Hydroxycholesterol. Cholesterol + Oxygen + 2 Reduced adrenal ferredoxin + 2 H+ <=> 22(R)-Hydroxycholesterol + H2O + 2 Oxidized adrenal ferredoxin (R02723, EC 1.14.15.6). Catalysed by cholesterol monooxygenase (side-chain-cleaving): CYP11A1.
Step 4: 22(R)-Hydroxycholesterol => 20alpha,22beta-Dihydroxycholesterol. 22(R)-Hydroxycholesterol + Oxygen + 2 Reduced adrenal ferredoxin + 2 H+ <=> 20alpha,22beta-Dihydroxycholesterol + H2O + 2 Oxidized adrenal ferredoxin (R04855, EC 1.14.15.6). Catalysed by cholesterol monooxygenase (side-chain-cleaving): CYP11A1.
Step 5: 20alpha,22beta-Dihydroxycholesterol => Pregnenolone. 20alpha,22beta-Dihydroxycholesterol + Oxygen + 2 Reduced adrenal ferredoxin + 2 H+ <=> 4-Methylpentanal + Pregnenolone + 2 H2O + 2 Oxidized adrenal ferredoxin (R03933, EC 1.14.15.6). Catalysed by cholesterol monooxygenase (side-chain-cleaving): CYP11A1.
Step 6: Pregnenolone <=> Progesterone. Pregnenolone + NAD+ <=> Progesterone + NADH + H+ (R02216, EC 1.1.1.145, 5.3.3.1). Catalysed by 3beta-hydroxy-Delta5-steroid dehydrogenase / steroid Delta-isomerase: HSD3B2.

C19/C18-Steroid hormone biosynthesis, pregnenolone => androstenedione => estrone (module M00110, complete in this genome)
Step 1: Pregnenolone => 17alpha-Hydroxypregnenolone. Reaction R03783 (CYP17A1), as in step 1 of module M00977.
Step 2: 17alpha-Hydroxypregnenolone => Dehydroepiandrosterone. 17alpha-Hydroxypregnenolone + [Reduced NADPH---hemoprotein reductase] + Oxygen <=> Dehydroepiandrosterone + Acetate + [Oxidized NADPH---hemoprotein reductase] + H2O (R08517, EC 1.14.14.32). Catalysed by steroid 17alpha-monooxygenase / 17alpha-hydroxyprogesterone deacetylase: CYP17A1.
Step 3: Dehydroepiandrosterone => Androstenedione. Dehydroepiandrosterone + NAD+ <=> Androstenedione + NADH + H+ (R01837, EC 1.1.1.145, 5.3.3.1). Catalysed by 3beta-hydroxy-Delta5-steroid dehydrogenase / steroid Delta-isomerase: HSD3B2.
Step 4: Androstenedione => 19-Hydroxyandrost-4-ene-3,17-dione. Androstenedione + [Reduced NADPH---hemoprotein reductase] + Oxygen <=> 19-Hydroxyandrost-4-ene-3,17-dione + [Oxidized NADPH---hemoprotein reductase] + H2O (R01840, EC 1.14.14.14). Catalysed by aromatase: CYP19A1 (106838329).
Step 5: 19-Hydroxyandrost-4-ene-3,17-dione => 19-Oxoandrost-4-ene-3,17-dione. 19-Hydroxyandrost-4-ene-3,17-dione + [Reduced NADPH---hemoprotein reductase] + Oxygen <=> 19-Oxoandrost-4-ene-3,17-dione + [Oxidized NADPH---hemoprotein reductase] + 2 H2O (R04759, EC 1.14.14.14). Catalysed by aromatase: CYP19A1.
Step 6: 19-Oxoandrost-4-ene-3,17-dione => Estrone. 19-Oxoandrost-4-ene-3,17-dione + Oxygen + [Reduced NADPH---hemoprotein reductase] <=> Estrone + Formate + [Oxidized NADPH---hemoprotein reductase] + H2O (R02351, EC 1.14.14.14). Catalysed by aromatase: CYP19A1.

C19-Steroid hormone biosynthesis, pregnenolone => testosterone => dihydrotestosterone (module M00976, complete in this genome)
Step 1: Pregnenolone => 17alpha-Hydroxypregnenolone. Reaction R03783 (CYP17A1), as in step 1 of module M00977.
Step 2: 17alpha-Hydroxypregnenolone => Dehydroepiandrosterone. Reaction R08517 (CYP17A1), as in step 2 of module M00110.
Step 3: Dehydroepiandrosterone => Androstenedione. Reaction R01837 (HSD3B2), as in step 3 of module M00110.
Step 4: Androstenedione <=> Testosterone. Testosterone + NAD+ <=> Androstenedione + NADH + H+ (R01836, EC 1.1.1.239, 1.1.1.51). Catalysed by aldo-keto reductase family 1 member C3: 106827241, 106824650, 106846832, 106846833, 106846834, 106827468, 123281999; 17beta-estradiol 17-dehydrogenase / 3alpha(17beta)-hydroxysteroid dehydrogenase (NAD+): HSD17B2 (106832532); 17beta-estradiol 17-dehydrogenase / all-trans-retinol dehydrogenase (NAD+) / 3alpha(17beta)-hydroxysteroid dehydrogenase (NAD+): HSD17B6; 17beta-estradiol 17-dehydrogenase / 3alpha(17beta)-hydroxysteroid dehydrogenase (NAD+) / 3-oxoacyl-[acyl-carrier protein] reductase alpha subunit: HSD17B8 (106834606). Alternatively: Testosterone + NADP+ <=> Androstenedione + NADPH + H+ (R01838, EC 1.1.1.51, 1.1.1.64). Catalysed by aldo-keto reductase family 1 member C3: 106827241, 106824650, 106846832, 106846833, 106846834, 106827468, 123281999; testosterone 17beta-dehydrogenase (NADP+): HSD17B3.
Step 5: Testosterone => Dihydrotestosterone. Dihydrotestosterone + NADP+ <=> Testosterone + NADPH + H+ (R02497, EC 1.3.1.22). Catalysed by 3-oxo-5-alpha-steroid 4-dehydrogenase 1: SRD5A1; 3-oxo-5-alpha-steroid 4-dehydrogenase 2: SRD5A2 (106847216); 3-oxo-5-alpha-steroid 4-dehydrogenase 3 / polyprenol reductase: SRD5A3 (106836922).

C21-Steroid hormone biosynthesis, progesterone => cortisol/cortisone (module M00109, complete in this genome)
Step 1: Progesterone => 17alpha-Hydroxyprogesterone. Progesterone + [Reduced NADPH---hemoprotein reductase] + Oxygen <=> 17alpha-Hydroxyprogesterone + [Oxidized NADPH---hemoprotein reductase] + H2O (R02211, EC 1.14.14.19). Catalysed by steroid 17alpha-monooxygenase / 17alpha-hydroxyprogesterone deacetylase: CYP17A1.
Step 2: 17alpha-Hydroxyprogesterone => 11-Deoxycortisol. 17alpha-Hydroxyprogesterone + [Reduced NADPH---hemoprotein reductase] + Oxygen <=> 11-Deoxycortisol + [Oxidized NADPH---hemoprotein reductase] + H2O (R03326, EC 1.14.14.16). Catalysed by steroid 21-monooxygenase: CYP21A2 (106831008).
Step 3: 11-Deoxycortisol => Cortisol. 11-Deoxycortisol + 2 Reduced ferredoxin + Oxygen + 2 H+ <=> Cortisol + 2 Oxidized ferredoxin + H2O (R02843, EC 1.14.15.4). Catalysed by steroid 11beta-monooxygenase: 106827552, 123275604.
Step 4: Cortisol => Cortisone. Cortisol + NAD+ <=> Cortisone + NADH + H+ (R02834, EC 1.1.1.-). Catalysed by corticosteroid 11-beta-dehydrogenase isozyme 2: HSD11B2 (106822426). Alternatively: Cortisol + NADP+ <=> Cortisone + NADPH + H+ (R02836, EC 1.1.1.146). Catalysed by corticosteroid 11-beta-dehydrogenase isozyme 1: HSD11B1 (106827175), HSD11B1L (106832397).

C21-Steroid hormone biosynthesis, progesterone => corticosterone/aldosterone (module M00108, partly present)
Step 1: Progesterone => 11-Deoxycorticosterone. Progesterone + [Reduced NADPH---hemoprotein reductase] + Oxygen <=> 11-Deoxycorticosterone + [Oxidized NADPH---hemoprotein reductase] + H2O (R02213, EC 1.14.14.16). Catalysed by steroid 21-monooxygenase: CYP21A2.
Step 2: 11-Deoxycorticosterone => Corticosterone. 11-Deoxycorticosterone + 2 Reduced ferredoxin + Oxygen + 2 H+ <=> Corticosterone + 2 Oxidized ferredoxin + H2O (R03851, EC 1.14.15.4). Catalysed by steroid 11beta-monooxygenase: 106827552, 123275604.
Step 3: Corticosterone => 18-Hydroxycorticosterone. Reaction R03262. No gene is listed for this step.
Step 4: 18-Hydroxycorticosterone => Aldosterone. Reaction R03263. No gene is listed for this step.

Further reactions
Pregnenolone => 21-Hydroxypregnenolone. Pregnenolone + [Reduced NADPH---hemoprotein reductase] + Oxygen <=> 21-Hydroxypregnenolone + [Oxidized NADPH---hemoprotein reductase] + H2O (R03784, EC 1.14.14.16). Catalysed by steroid 21-monooxygenase: CYP21A2.
21-Hydroxypregnenolone => 11-Deoxycorticosterone. 21-Hydroxypregnenolone + NAD+ <=> 11-Deoxycorticosterone + NADH + H+ (R04163, EC 1.1.1.145, 5.3.3.1). Catalysed by 3beta-hydroxy-Delta5-steroid dehydrogenase / steroid Delta-isomerase: HSD3B2.
11-Deoxycorticosterone => 5alpha-Dihydrodeoxycorticosterone. 11-Deoxycorticosterone + NADPH + H+ <=> 5alpha-Dihydrodeoxycorticosterone + NADP+ (R08954, EC 1.3.1.22). Catalysed by 3-oxo-5-alpha-steroid 4-dehydrogenase 1: SRD5A1; 3-oxo-5-alpha-steroid 4-dehydrogenase 2: SRD5A2; 3-oxo-5-alpha-steroid 4-dehydrogenase 3 / polyprenol reductase: SRD5A3.
5alpha-Dihydrodeoxycorticosterone => Allotetrahydrodeoxycorticosterone. 5alpha-Dihydrodeoxycorticosterone + NADPH + H+ <=> Allotetrahydrodeoxycorticosterone + NADP+ (R08955, EC 1.1.1.213). Catalysed by aldo-keto reductase family 1 member C3: 106827241, 106824650, 106846832, 106846833, 106846834, 106827468, 123281999.
Pregnenolone => 3beta-Hydroxypregn-5-en-20-one sulfate. Pregnenolone + Sulfate <=> 3beta-Hydroxypregn-5-en-20-one sulfate + H2O (R08942, EC 3.1.6.2). Catalysed by steryl-sulfatase: STS (106847868).
Pregnenolone => 7alpha-Hydroxypregnenolone. Pregnenolone + NADPH + H+ + Oxygen <=> 7alpha-Hydroxypregnenolone + NADP+ + H2O (R08943, EC 1.14.14.29). Catalysed by 25/26-hydroxycholesterol 7alpha-hydroxylase: CYP7B1 (106834315).
Pregnenolone => 3beta-Hydroxypregn-5-en-20-one sulfate. Pregnenolone + 3'-Phosphoadenylyl sulfate <=> 3beta-Hydroxypregn-5-en-20-one sulfate + Adenosine 3',5'-bisphosphate (R08978, EC 2.8.2.2). Catalysed by alcohol sulfotransferase: SULT2B1 (106838308).
17alpha-Hydroxypregnenolone => 17alpha,21-Dihydroxypregnenolone. 17alpha-Hydroxypregnenolone + [Reduced NADPH---hemoprotein reductase] + Oxygen <=> 17alpha,21-Dihydroxypregnenolone + [Oxidized NADPH---hemoprotein reductase] + H2O (R04675, EC 1.14.14.16). Catalysed by steroid 21-monooxygenase: CYP21A2.
17alpha,21-Dihydroxypregnenolone => 11-Deoxycortisol. 11-Deoxycortisol + H+ + NADH <=> 17alpha,21-Dihydroxypregnenolone + NAD+ (R04849, EC 1.1.1.145, 5.3.3.1). Catalysed by 3beta-hydroxy-Delta5-steroid dehydrogenase / steroid Delta-isomerase: HSD3B2.
17alpha,21-Dihydroxypregnenolone => 11beta,17alpha,21-Trihydroxypregnenolone. 17alpha,21-Dihydroxypregnenolone + 2 Reduced ferredoxin + Oxygen + 2 H+ <=> 11beta,17alpha,21-Trihydroxypregnenolone + 2 Oxidized ferredoxin + H2O (R04850, EC 1.14.15.4). Catalysed by steroid 11beta-monooxygenase: 106827552, 123275604.
11beta,17alpha,21-Trihydroxypregnenolone => Cortisol. Cortisol + H+ + NADH <=> 11beta,17alpha,21-Trihydroxypregnenolone + NAD+ (R02840, EC 1.1.1.145, 5.3.3.1). Catalysed by 3beta-hydroxy-Delta5-steroid dehydrogenase / steroid Delta-isomerase: HSD3B2.
Cortisol => Dihydrocortisol. Dihydrocortisol + NADP+ <=> Cortisol + NADPH + H+ (R02841, EC 1.3.1.3). Catalysed by 3-oxo-5-beta-steroid 4-dehydrogenase: AKR1D1 (106829989).
Dihydrocortisol => Urocortisol. Urocortisol + NAD+ <=> Dihydrocortisol + NADH + H+ (R04832, EC 1.1.1.50). Catalysed by 3alpha-hydroxysteroid 3-dehydrogenase / chlordecone reductase: 106827243.
Dihydrocortisol => Urocortisol. Urocortisol + NADP+ <=> Dihydrocortisol + NADPH + H+ (R04833, EC 1.1.1.50). Catalysed by 3alpha-hydroxysteroid 3-dehydrogenase / chlordecone reductase: 106827243.
11beta-Hydroxyandrost-4-ene-3,17-dione => Adrenosterone. 11beta-Hydroxyandrost-4-ene-3,17-dione + NADP+ <=> Adrenosterone + NADPH + H+ (R04758, EC 1.1.1.146). Catalysed by corticosteroid 11-beta-dehydrogenase isozyme 1: HSD11B1, HSD11B1L.
11beta-Hydroxyandrost-4-ene-3,17-dione => 11beta,17beta-Dihydroxy-4-androsten-3-one. 11beta,17beta-Dihydroxy-4-androsten-3-one + NAD+ <=> 11beta-Hydroxyandrost-4-ene-3,17-dione + NADH + H+ (R08945, EC 1.1.1.62). Catalysed by 17beta-estradiol 17-dehydrogenase: HSD17B1 (106826452); 17beta-estradiol 17-dehydrogenase / very-long-chain 3-oxoacyl-CoA reductase: HSD17B12 (106843965), 106848436; 17beta-estradiol 17-dehydrogenase / 3alpha(17beta)-hydroxysteroid dehydrogenase (NAD+): HSD17B2; 17beta-estradiol 17-dehydrogenase / all-trans-retinol dehydrogenase (NAD+) / 3alpha(17beta)-hydroxysteroid dehydrogenase (NAD+): HSD17B6; 17beta-estradiol 17-dehydrogenase / 3alpha(17beta)-hydroxysteroid dehydrogenase (NAD+) / 3-oxoacyl-[acyl-carrier protein] reductase alpha subunit: HSD17B8; 17beta-estradiol 17-dehydrogenase / 3beta-hydroxysteroid 3-dehydrogenase: HSD17B7 (106823694).
11beta-Hydroxyandrost-4-ene-3,17-dione => 11beta,17beta-Dihydroxy-4-androsten-3-one. 11beta,17beta-Dihydroxy-4-androsten-3-one + NADP+ <=> 11beta-Hydroxyandrost-4-ene-3,17-dione + NADPH + H+ (R08980, EC 1.1.1.62). Catalysed by 17beta-estradiol 17-dehydrogenase: HSD17B1; 17beta-estradiol 17-dehydrogenase / very-long-chain 3-oxoacyl-CoA reductase: HSD17B12, 106848436; 17beta-estradiol 17-dehydrogenase / 3alpha(17beta)-hydroxysteroid dehydrogenase (NAD+): HSD17B2; 17beta-estradiol 17-dehydrogenase / all-trans-retinol dehydrogenase (NAD+) / 3alpha(17beta)-hydroxysteroid dehydrogenase (NAD+): HSD17B6; 17beta-estradiol 17-dehydrogenase / 3alpha(17beta)-hydroxysteroid dehydrogenase (NAD+) / 3-oxoacyl-[acyl-carrier protein] reductase alpha subunit: HSD17B8; 17beta-estradiol 17-dehydrogenase / 3beta-hydroxysteroid 3-dehydrogenase: HSD17B7.
17alpha-Hydroxyprogesterone => 17alpha,20alpha-Dihydroxypregn-4-en-3-one. 17alpha,20alpha-Dihydroxypregn-4-en-3-one + NADP+ <=> 17alpha-Hydroxyprogesterone + NADPH + H+ (R03325, EC 1.1.1.149). Catalysed by 20alpha/3alpha-hydroxysteroid dehydrogenase / dihydrodiol dehydrogenase: LOC106827244 (106827244).
17alpha-Hydroxyprogesterone => 21-Deoxycortisol. 17alpha-Hydroxyprogesterone + 2 Reduced ferredoxin + Oxygen + 2 H+ <=> 21-Deoxycortisol + 2 Oxidized ferredoxin + H2O (R03329, EC 1.14.15.4). Catalysed by steroid 11beta-monooxygenase: 106827552, 123275604.
21-Deoxycortisol => Cortisol. 21-Deoxycortisol + [Reduced NADPH---hemoprotein reductase] + Oxygen <=> Cortisol + [Oxidized NADPH---hemoprotein reductase] + H2O (R02838, EC 1.14.14.16). Catalysed by steroid 21-monooxygenase: CYP21A2.
21-Deoxycortisol => 11beta-Hydroxyandrost-4-ene-3,17-dione. 21-Deoxycortisol + [Reduced NADPH---hemoprotein reductase] + Oxygen <=> 11beta-Hydroxyandrost-4-ene-3,17-dione + Acetate + [Oxidized NADPH---hemoprotein reductase] + H2O (R13460, EC 1.14.14.32). Catalysed by steroid 17alpha-monooxygenase / 17alpha-hydroxyprogesterone deacetylase: CYP17A1.
17alpha-Hydroxyprogesterone => Androstenedione. 17alpha-Hydroxyprogesterone + [Reduced NADPH---hemoprotein reductase] + Oxygen <=> Androstenedione + Acetate + [Oxidized NADPH---hemoprotein reductase] + H2O (R08518, EC 1.14.14.32). Catalysed by steroid 17alpha-monooxygenase / 17alpha-hydroxyprogesterone deacetylase: CYP17A1.
Androstenedione => 5beta-Androstane-3,17-dione. 5beta-Androstane-3,17-dione + NADP+ <=> H+ + NADPH + Androstenedione (R01835, EC 1.3.1.3). Catalysed by 3-oxo-5-beta-steroid 4-dehydrogenase: AKR1D1.
5beta-Androstane-3,17-dione => Etiocholanolone. Etiocholanolone + NAD+ <=> 5beta-Androstane-3,17-dione + NADH + H+ (R04309, EC 1.1.1.50). Catalysed by 3alpha-hydroxysteroid 3-dehydrogenase / chlordecone reductase: 106827243.
Etiocholanolone => Etiocholan-3alpha-ol-17-one 3-glucuronide. Etiocholanolone + UDP-glucuronate <=> Etiocholan-3alpha-ol-17-one 3-glucuronide + UDP (R04352, EC 2.4.1.17). Catalysed by glucuronosyltransferase: 106840157, 106840158, 106840160, 106826094, 106826096, 106826098, 106838827, 106843227, 106843230, 106843231, 106844857, 106844762, 106844855.
5beta-Androstane-3,17-dione => Etiocholanolone. Etiocholanolone + NADP+ <=> 5beta-Androstane-3,17-dione + NADPH + H+ (R04310, EC 1.1.1.50). Catalysed by 3alpha-hydroxysteroid 3-dehydrogenase / chlordecone reductase: 106827243.
Androstenedione => 11beta-Hydroxyandrost-4-ene-3,17-dione. 2 Reduced adrenal ferredoxin + Androstenedione + Oxygen + 2 H+ <=> 11beta-Hydroxyandrost-4-ene-3,17-dione + 2 Oxidized adrenal ferredoxin + H2O (R02725, EC 1.14.15.4). Catalysed by steroid 11beta-monooxygenase: 106827552, 123275604.
Androstenedione => 5alpha-Androstane-3,17-dione. 5alpha-Androstane-3,17-dione + NADP+ <=> Androstenedione + NADPH + H+ (R10242, EC 1.3.1.22). Catalysed by 3-oxo-5-alpha-steroid 4-dehydrogenase 1: SRD5A1; 3-oxo-5-alpha-steroid 4-dehydrogenase 2: SRD5A2; 3-oxo-5-alpha-steroid 4-dehydrogenase 3 / polyprenol reductase: SRD5A3.
5alpha-Androstane-3,17-dione => Androsterone. Androsterone + NAD+ <=> 5alpha-Androstane-3,17-dione + NADH + H+ (R02476, EC 1.1.1.239, 1.1.1.357, 1.1.1.50). Catalysed by 3alpha-hydroxysteroid 3-dehydrogenase / chlordecone reductase: 106827243; 17beta-estradiol 17-dehydrogenase / all-trans-retinol dehydrogenase (NAD+) / 3alpha(17beta)-hydroxysteroid dehydrogenase (NAD+): HSD17B6.
Androsterone => Androsterone glucuronide. Androsterone + UDP-glucuronate <=> Androsterone glucuronide + UDP (R02478, EC 2.4.1.17). Catalysed by glucuronosyltransferase: 106840157, 106840158, 106840160, 106826094, 106826096, 106826098, 106838827, 106843227, 106843230, 106843231, 106844857, 106844762, 106844855.
5alpha-Androstane-3,17-dione => Androsterone. Androsterone + NADP+ <=> 5alpha-Androstane-3,17-dione + NADPH + H+ (R02477, EC 1.1.1.357, 1.1.1.50). Catalysed by 3alpha-hydroxysteroid 3-dehydrogenase / chlordecone reductase: 106827243.
5alpha-Androstane-3,17-dione => Dihydrotestosterone. 5alpha-Androstane-3,17-dione + NADPH + H+ <=> Dihydrotestosterone + NADP+ (R13220, EC 1.1.1.51, 1.1.1.64). Catalysed by aldo-keto reductase family 1 member C3: 106827241, 106824650, 106846832, 106846833, 106846834, 106827468, 123281999; testosterone 17beta-dehydrogenase (NADP+): HSD17B3.
5alpha-Androstane-3,17-dione => Dihydrotestosterone. 5alpha-Androstane-3,17-dione + NADH + H+ <=> Dihydrotestosterone + NAD+ (R13221, EC 1.1.1.51). Catalysed by aldo-keto reductase family 1 member C3: 106827241, 106824650, 106846832, 106846833, 106846834, 106827468, 123281999.
Cholesterol => Cholesterol sulfate. Cholesterol + Sulfate <=> Cholesterol sulfate + H2O (R08941, EC 3.1.6.2). Catalysed by steryl-sulfatase: STS.
Cholesterol => Cholesterol sulfate. Cholesterol + 3'-Phosphoadenylyl sulfate <=> Cholesterol sulfate + Adenosine 3',5'-bisphosphate (R08977, EC 2.8.2.2). Catalysed by alcohol sulfotransferase: SULT2B1.
20alpha-Hydroxycholesterol => 17alpha,20alpha-Dihydroxycholesterol. 20alpha-Hydroxycholesterol + [Reduced NADPH---hemoprotein reductase] + Oxygen <=> 17alpha,20alpha-Dihydroxycholesterol + [Oxidized NADPH---hemoprotein reductase] + H2O (R04853, EC 1.14.14.19). Catalysed by steroid 17alpha-monooxygenase / 17alpha-hydroxyprogesterone deacetylase: CYP17A1.
17alpha,20alpha-Dihydroxycholesterol => 4-Methylpentanal + 17alpha-Hydroxypregnenolone. 17alpha,20alpha-Dihydroxycholesterol + 2 Oxygen + 4 H+ + 4 Reduced adrenal ferredoxin <=> 17alpha-Hydroxypregnenolone + 4-Methylpentanal + 3 H2O + 4 Oxidized adrenal ferredoxin (R04676, EC 1.14.15.6). Catalysed by cholesterol monooxygenase (side-chain-cleaving): CYP11A1.
Progesterone => 20alpha-Hydroxy-4-pregnen-3-one. 20alpha-Hydroxy-4-pregnen-3-one + NAD+ <=> Progesterone + NADH + H+ (R02207, EC 1.1.1.149). Catalysed by 20alpha/3alpha-hydroxysteroid dehydrogenase / dihydrodiol dehydrogenase: LOC106827244.
